Organism: Acinetobacter qingfengensis. Proteins placed by automatic annotation (unreviewed entries).

Sub-pathway: L-homoserine from L-aspartate
Step 1 of 3: aspartate kinase (EC 2.7.2.4). Genes: BJI46_10525 (A0A1E7RD96)
  L-aspartate + ATP = 4-phospho-L-aspartate + ADP [RHEA:23776]
Step 2 of 3: aspartate-semialdehyde dehydrogenase (EC 1.2.1.11). Genes: asd (BJI46_05120, A0A1E7R1D2)
  L-aspartate 4-semialdehyde + phosphate + NADP(+) = 4-phospho-L-aspartate + NADPH + H(+) [RHEA:24284]
Step 3 of 3: homoserine dehydrogenase (EC 1.1.1.3). Genes: BJI46_01435 (A0A1E7RCZ0)
  L-homoserine + NAD(+) = L-aspartate 4-semialdehyde + NADH + H(+) [RHEA:15757]

Sub-pathway: O-succinyl-L-homoserine from L-homoserine
Step 1 of 1: homoserine O-succinyltransferase (EC 2.3.1.46). Genes: metXS (BJI46_04725, A0A1E7R164)
  L-homoserine + succinyl-CoA = O-succinyl-L-homoserine + CoA [RHEA:22008]

Sub-pathway: L-homocysteine from O-succinyl-L-homoserine
Step 1 of 1. Genes: metZ (BJI46_07365, A0A1E7REQ1)
  O-succinyl-L-homoserine + hydrogen sulfide = L-homocysteine + succinate [RHEA:27826]

Sub-pathway: L-methionine from L-homocysteine (MetH route)
Step 1 of 1: methionine synthase (EC 2.1.1.13). Genes: BJI46_10645 (A0A1E7RD94)
  (6S)-5-methyl-5,6,7,8-tetrahydrofolate + L-homocysteine = (6S)-5,6,7,8-tetrahydrofolate + L-methionine [RHEA:11172]

Pathway: L-methionine biosynthesis via de novo pathway (amino-acid biosynthesis) in Acinetobacter qingfengensis.
